Type III secretion system in Jatrophihabitans telluris N237

Genome GCF_023516435.1 (Actinomycetota); 3 of 37 orthologous groups present.

- SctL, Flagellar biosynthesis/Type III secretion system stator protein FliH/YscL/OrgB/HrpE, SctL family (COG1317): M6D93_RS16840 (WP_249770982.1, 222 aa)
- SctN, Flagellar biosynthesis/Type III secretion system ATPase FliI/YscN/InvC/EscN, SctN family (COG1157): M6D93_RS16845 (WP_249774224.1, 436 aa)
- SctQ, Flagellar biosynthesis/Type III secretion system protein FliN/YscQ/SpaO/HrcQ, SctQ family (COG1886): M6D93_RS16910 (WP_249771004.1, 260 aa)
Not found in this genome: FlgN (COG3418), MltE (COG0741), LcrH (COG6021), LcrQ (COG6030), SctA (COG6009), SctB (COG6010), SctD (COG6011), SctE (COG5613), SctF (COG6012), SctG (COG3126), SctI (COG6013), SctJ (COG4669), SctK (COG6014), SctO (COG6015), SctP (COG6016), SctR (COG4790), SctS (COG4794), SctT (COG4791), SctU (COG4792), SctV (COG4789), SctW (COG6017), SycN (COG6023), TyeA (COG6024), YlqH (COG2257), YopE (COG6025), YopH (COG5599), YopM (COG4886), YopP (COG6026), YopR (COG6028), YopT (COG6029), YscB (COG6020), YscE (COG6019), YscG (COG6018), YscX (COG6022)
